Purine synthesis in Arthrobacter castelli DSM 16402
Subsystem of AGORA2 Arthrobacter castelli DSM 16402, a genome-scale metabolic model of Arthrobacter castelli DSM 16402, version 2.01. It holds 11 reactions and 13 genes.

1. adenylsuccinate lyase, EC 4.3.2.2
   N6-(1,2-Dicarboxyethyl)-AMP <-> AMP + Fumarate  (cytosol)
   Genes: g.207043.CDS.2270 or g.207043.CDS.2270

2. adenylosuccinate lyase, EC 4.3.2.2
   (S)-2-[5-Amino-1-(5-phospho-D-ribosyl)imidazole-4-carboxamido]succinate <-> 5-Amino-1-(5-Phospho-D-ribosyl)imidazole-4-carboxamide + Fumarate  (cytosol)
   Genes: g.207043.CDS.2270 or g.207043.CDS.2270

3. Phosphoribosylaminoimidazolecarboxamide Formyltransferase, EC 2.1.2.3
   10-Formyltetrahydrofolate + 5-Amino-1-(5-Phospho-D-ribosyl)imidazole-4-carboxamide <-> 5-Formamido-1-(5-phospho-D-ribosyl)imidazole-4-carboxamide + 5,6,7,8-Tetrahydrofolate  (cytosol)
   Genes: g.207043.CDS.1750 and g.207043.CDS.1750

4. IMP Cyclohydrolase, EC 2.1.2.3, 3.5.4.10
   Water + IMP <-> 5-Formamido-1-(5-phospho-D-ribosyl)imidazole-4-carboxamide  (cytosol)
   Genes: g.207043.CDS.1750 and g.207043.CDS.1750

5. Glutamine Phosphoribosyldiphosphate Amidotransferase, EC 2.4.2.14
   L-glutamine + Water + 5-Phospho-alpha-D-ribose 1-diphosphate -> L-glutamate + Diphosphate + 5-Phospho-beta-D-ribosylamine  (cytosol)
   Genes: g.207043.CDS.2543 or g.207043.CDS.371

6. phosphoribosylglycinamide synthetase, EC 6.3.4.13
   ATP + Glycine + 5-Phospho-beta-D-ribosylamine -> ADP + N1-(5-Phospho-D-ribosyl)glycinamide + proton + hydrogenphosphate  (cytosol)
   Genes: g.207043.CDS.2389

7. phosphoribosylglycinamide formyltransferase, irreversible, EC 2.1.2.2
   10-Formyltetrahydrofolate + N1-(5-Phospho-D-ribosyl)glycinamide -> N2-Formyl-N1-(5-phospho-D-ribosyl)glycinamide + proton + 5,6,7,8-Tetrahydrofolate  (cytosol)
   Genes: g.207043.CDS.1473 or g.207043.CDS.1473

8. Phosphoribosylformylglycinamidine Synthase, EC 6.3.5.3
   ATP + N2-Formyl-N1-(5-phospho-D-ribosyl)glycinamide + L-glutamine + Water -> ADP + 2-(Formamido)-N1-(5-phospho-D-ribosyl)acetamidine + L-glutamate + proton + hydrogenphosphate  (cytosol)
   Genes: g.207043.CDS.2566 and g.207043.CDS.2463 and g.207043.CDS.2133

9. phosphoribosylaminoimidazole synthase, EC 6.3.3.1
   ATP + 2-(Formamido)-N1-(5-phospho-D-ribosyl)acetamidine -> ADP + 5-amino-1-(5-phospho-D-ribosyl)imidazole + 2 proton + hydrogenphosphate  (cytosol)
   Genes: g.207043.CDS.2881 or g.207043.CDS.2881

10. Phosphoribosylaminoimidazole carboxylase, EC 4.1.1.21
   5-amino-1-(5-phospho-D-ribosyl)imidazole + ATP + Bicarbonate -> 5-amino-1-(5-phospho-D-ribosyl)imidazole-4-carboxylate + ADP + proton + hydrogenphosphate  (cytosol)
   Genes: g.207043.CDS.1181 and g.207043.CDS.1349

11. phosphoribosylaminoimidazolesuccinocarboxamide synthase, EC 6.3.2.6
   5-amino-1-(5-phospho-D-ribosyl)imidazole-4-carboxylate + L-aspartate + ATP -> (S)-2-[5-Amino-1-(5-phospho-D-ribosyl)imidazole-4-carboxamido]succinate + ADP + proton + hydrogenphosphate  (cytosol)
   Genes: g.207043.CDS.2386 or g.207043.CDS.2881